Organism: Zostera marina
Source: MapMan bin assignment (PLAZA 5.0)

Genes assigned to this bin (1):
- Zosma01g38710

MapMan bin: Coenzyme metabolism > chlorophyll metabolism > chlorophyll catabolism > PAO-phyllobilin pathway > pheophytin pheophorbide hydrolase (PPH)
Identifier: 7.13.2.5.2
Parent bin: Coenzyme metabolism > chlorophyll metabolism > chlorophyll catabolism > PAO-phyllobilin pathway
